Adenosylcobalamin biosynthesis in Thermomonas brevis

Class: Cofactor biosynthesis. Proteins placed by automatic annotation (unreviewed entries).

Sub-pathway: adenosylcobalamin from cob(II)yrinate a,c-diamide
Step 2 of 7: corrinoid adenosyltransferase (EC 2.5.1.17). Genes: H9L17_11750 (A0A7G9QR87)
  2 cob(II)alamin + reduced [electron-transfer flavoprotein] + 2 ATP = 2 adenosylcob(III)alamin + 2 triphosphate + oxidized [electron-transfer flavoprotein] + 3 H(+) [RHEA:28671]
  2 cob(II)yrinate a,c diamide + reduced [electron-transfer flavoprotein] + 2 ATP = 2 adenosylcob(III)yrinate a,c-diamide + 2 triphosphate + oxidized [electron-transfer flavoprotein] + 3 H(+) [RHEA:11528]

Sub-pathway: precorrin-2 from uroporphyrinogen III
Step 1 of 1: uroporphyrinogen-III C-methyltransferase (EC 2.1.1.107); precorrin-2 dehydrogenase (EC 1.3.1.76); sirohydrochlorin ferrochelatase (EC 4.99.1.4). Genes: cobA (H9L17_12865, A0A7G9QRU3)
  uroporphyrinogen III + 2 S-adenosyl-L-methionine = precorrin-2 + 2 S-adenosyl-L-homocysteine + H(+) [RHEA:32459]
  precorrin-2 + NAD(+) = sirohydrochlorin + NADH + 2 H(+) [RHEA:15613]
  siroheme + 2 H(+) = sirohydrochlorin + Fe(2+) [RHEA:24360]
